# Glycerophospholipid metabolism - Mycobacterium kokjensenii
KEGG pathway mkk00564
Organism: Mycobacterium kokjensenii (Prokaryotes > Bacteria > Actinomycetota > Mycolicibacter)
Derived from the reference map by orthology, which does not show that the pathway is active here.
Only part of this genome's gene assignments is listed here.
Class: Metabolism > Lipid metabolism

## Phosphatidylethanolamine (PE) biosynthesis, PA => PS => PE (module M00093, complete in this genome)
1. Phosphatidate => CDP-diacylglycerol. CTP + Phosphatidate <=> Diphosphate + CDP-diacylglycerol (R01799, EC 2.7.7.41). Catalysed by phosphatidate cytidylyltransferase: MU0083_002424.
2. CDP-diacylglycerol => Phosphatidylserine. CDP-diacylglycerol + L-Serine <=> CMP + Phosphatidylserine (R01800, EC 2.7.8.8). Catalysed by CDP-diacylglycerol---serine O-phosphatidyltransferase: pssA (MU0083_000371).
3. Phosphatidylserine => Phosphatidylethanolamine. Reaction R02055.

## Further reactions
  CDP-diacylglycerol => Phosphatidylglycerophosphate. CDP-diacylglycerol + sn-Glycerol 3-phosphate <=> CMP + Phosphatidylglycerophosphate (R01801, EC 2.7.8.5). Catalysed by CDP-diacylglycerol---glycerol-3-phosphate 3-phosphatidyltransferase: pgsA (MU0083_002331).

## Modules complete in this genome
  Phosphatidylethanolamine (PE) biosynthesis, PA => PS => PE (M00093)
